Pathway: Propanoate metabolism - Aerophototrophica crusticola
KEGG pathway acru00640
Organism: Aerophototrophica crusticola (Prokaryotes > Bacteria > Alphaproteobacteria > Aerophototrophica)
The steps and any description are KEGG's general ones. This genome's genes are matched to them by orthology.
Only part of this genome's gene assignments is listed here.
Class: Metabolism > Carbohydrate metabolism

Reactions
* (S)-Methylmalonyl-CoA <=> (R)-Methylmalonyl-CoA. (R)-Methylmalonyl-CoA <=> (S)-Methylmalonyl-CoA (R02765, EC 5.1.99.1). Catalysed by methylmalonyl-CoA/ethylmalonyl-CoA epimerase: mce (HHL28_06335).
* (2S,3R)-3-Hydroxybutane-1,2,3-tricarboxylate <=> Succinate. (2S,3R)-3-Hydroxybutane-1,2,3-tricarboxylate <=> Pyruvate + Succinate (R00409, EC 4.1.3.30). Catalysed by isocitrate/methylisocitrate lyase: aceA (HHL28_13770).
* Propanoyl-CoA <=> Propionyladenylate. Propionyladenylate + CoA <=> AMP + Propanoyl-CoA (R00926, EC 6.2.1.17). Catalysed by propionyl-CoA synthetase: HHL28_03630.
* Propionyladenylate <=> Propanoate. ATP + Propanoate <=> Diphosphate + Propionyladenylate (R01354, EC 6.2.1.17). Catalysed by propionyl-CoA synthetase: HHL28_03630.
* Enzyme N6-(dihydrolipoyl)lysine => Enzyme N6-(lipoyl)lysine. Enzyme N6-(dihydrolipoyl)lysine + NAD+ <=> Enzyme N6-(lipoyl)lysine + NADH + H+ (R07618, EC 1.8.1.4). Catalysed by dihydrolipoyl dehydrogenase: lpdA (HHL28_07000).
* Acetyl-CoA => Malonyl-CoA. ATP + Acetyl-CoA + HCO3- <=> ADP + Orthophosphate + Malonyl-CoA (R00742, EC 6.4.1.2). Catalysed by acetyl-CoA carboxylase, biotin carboxylase subunit: accC (HHL28_07520); acetyl-CoA carboxylase biotin carboxyl carrier protein: accB (HHL28_07515).
* Succinate <=> Succinyl-CoA. ATP + Succinate + CoA <=> ADP + Orthophosphate + Succinyl-CoA (R00405, EC 6.2.1.5). Catalysed by succinyl-CoA synthetase alpha subunit: sucD (HHL28_01255); succinyl-CoA synthetase beta subunit: sucC (HHL28_01250).
